A KEGG organism pathway
Organism: Janibacter cremeus (Prokaryotes > Bacteria > Actinomycetota > Janibacter)
Derived from the reference map by orthology, which does not show that the pathway is active here.

Reactions:
Dolichyl phosphate D-mannose + [Protein]-L-serine => (Man)1 (Ser/Thr)1. Dolichyl phosphate D-mannose + [Protein]-L-serine <=> Dolichyl phosphate + G13027 (R07620, EC 2.4.1.109). Catalysed by dolichyl-phosphate-mannose-protein mannosyltransferase: O9K63_14835.

Compounds on the reference map, across all species:
CTP; CDP-ribitol; D-Ribitol 5-phosphate; [Protein]-L-serine; Dolichyl phosphate D-mannose; (GlcNAc)1 (Man)1 (Ser/Thr)1; (Man)1 (Ser/Thr)1; (GlcNAc)2 (Man)1 (Ser/Thr)1; (Gal)1 (GlcA)1 (GlcNAc)1 (Man)1 (Ser/Thr)1; (Gal)2 (GlcA)1 (GlcNAc)2 (Man)1 (Ser/Thr)1; O-Mannose core M1; (Gal)1 (GlcNAc)1 (Man)1 (Neu5Ac)1 (Ser/Thr)1; O-Mannose core M2; (GlcNAc)1 (Man)1 (Ser/Thr)1; (Gal)1 (GlcA)1 (GlcNAc)1 (Man)1 (S)1 (Ser/Thr)1; (Gal)2 (GlcA)1 (GlcNAc)2 (Man)1 (S)1 (Ser/Thr)1; (Gal)2 (GlcNAc)2 (Man)1 (Neu5Ac)2 (Ser/Thr)1; O-mannose core M3; Phospho-core M3; (GalNAc)1 (GlcNAc)1 (Man)1 (Rib-ol)1 (P)2 (Ser/Thr)1; (GalNAc)1 (GlcNAc)1 (Man)1 (Rib-ol)2 (P)3 (Ser/Thr)1; (GalNAc)1 (GlcNAc)1 (Man)1 (Rib-ol)2 (Xyl)1 (P)3 (Ser/Thr)1; (GalNAc)1 (GlcA)1 (GlcNAc)1 (Man)1 (Rib-ol)2 (Xyl)1 (P)3 (Ser/Thr)1; (GalNAc)1 (GlcA)1 (GlcNAc)1 (Man)1 (Rib-ol)2 (Xyl)2 (P)3 (Ser/Thr)1; (GalNAc)1 (GlcA)2 (GlcNAc)1 (Man)1 (Rib-ol)2 (Xyl)2 (P)3 (Ser/Thr)1; (GalNAc)1 (GlcA)2 (GlcNAc)1 (Man)1 (Rib-ol)2 (Xyl)2 (*)1 (P)3 (Ser/Thr)1; (Gal)1 (GlcNAc)1 (LFuc)1 (Man)1 (Ser/Thr)1

This pathway is Mannose type O-glycan biosynthesis - Janibacter cremeus.
KEGG pathway jcr00515
Class: Metabolism > Glycan biosynthesis and metabolism

Biosynthesis of mammalian O-mannosyl glycans is initiated by the transfer of mannose from mannose-P-Dol to serine or threonine residue, followed by extensions with N-acetylglucosamine (GlcNAc) and galactose (Gal) to generate core M1, M2 and M3 glycans. Core M1 and M2 glycans can then be further attached by fucose residues, sialic acid terminals and sulfatded glucuroinc acid terminals. Core M3 glycan is involved in the synthesis of alpha-dystroglycan, a heavily glycosylated protein found in muscle and brain tissues. Core M3 glycan contains a tandem repeat of ribitol 5-phosphate (Rbo5P) and -alpha3-GlcA-beta3-Xyl- repeating structures. Defects of genes encoding core glycans and modified core M3 glycans are associated with various congenital diseases, such as muscular dystrophies caused by reduced O-mannosylation of alpha-dystroglycan in skeletal muscles.
